D-ribose degradation in Pseudomonas silesiensis

Class: Carbohydrate metabolism. Proteins placed by automatic annotation (unreviewed entries).

Sub-pathway: D-ribose 5-phosphate from beta-D-ribopyranose
Step 1 of 2: D-ribose pyranase (EC 5.4.99.62). Genes: rbsD (PMA3_09310, A0A191YRE4)
  beta-D-ribopyranose = beta-D-ribofuranose [RHEA:25432]
Step 2 of 2: ribokinase (EC 2.7.1.15). Genes: rbsK (PMA3_09305, A0A191YRD9)
  D-ribose + ATP = D-ribose 5-phosphate + ADP + H(+) [RHEA:13697]
